A KEGG organism pathway
Organism: Natronosalvus halobius (Prokaryotes > Archaea > Methanobacteriota > Natronosalvus)
Derived from the reference map by orthology, which does not show that the pathway is active here.

## Reaction sequence 1
1. Pyruvate => (R)-2-Methylmalate. Acetyl-CoA + Pyruvate + H2O <=> (R)-2-Methylmalate + CoA (R07399, EC 2.3.3.21). Catalysed by (R)-citramalate synthase: NGM15_04405.
2. (R)-2-Methylmalate <=> 2-Methylmaleate. (R)-2-Methylmalate <=> 2-Methylmaleate + H2O (R03896, EC 4.2.1.35). Catalysed by 3-isopropylmalate/(R)-2-methylmalate dehydratase large subunit: leuC (NGM15_00085); 3-isopropylmalate/(R)-2-methylmalate dehydratase small subunit: leuD (NGM15_00090).
3. 2-Methylmaleate <=> D-erythro-3-Methylmalate. 2-Methylmaleate + H2O <=> D-erythro-3-Methylmalate (R03898, EC 4.2.1.35). Catalysed by 3-isopropylmalate/(R)-2-methylmalate dehydratase large subunit: leuC; 3-isopropylmalate/(R)-2-methylmalate dehydratase small subunit: leuD.
4. D-erythro-3-Methylmalate <=> 2-Oxobutanoate. 2-Oxobutanoate + CO2 + NADH + H+ <=> D-erythro-3-Methylmalate + NAD+ (R00994, EC 1.1.1.85). Catalysed by 3-isopropylmalate dehydrogenase: NGM15_00120.

## Further reactions
* Pyruvate => (S)-2-Acetolactate. (S)-2-Acetolactate + CO2 <=> 2 Pyruvate (R00226, EC 2.2.1.6). Catalysed by acetolactate synthase I/II/III large subunit: ilvB (NGM15_00065), NGM15_03150, NGM15_15930; acetolactate synthase I/III small subunit: ilvN (NGM15_00070).
* L-threo-3-Methylaspartate <=> L-Glutamate (R00262, EC 5.4.99.1). Catalysed by methylaspartate mutase sigma subunit: glmS (NGM15_00955); methylaspartate mutase epsilon subunit: NGM15_00950.
* Propanoyl-CoA + Glyoxylate <=> L-erythro-3-Methylmalyl-CoA (R00934, EC 4.1.3.24). Catalysed by beta-methylmalyl-CoA/(S)-malyl-CoA lyase: NGM15_00935.
* L-erythro-3-Methylmalyl-CoA <=> 2-Methylfumaryl-CoA. L-erythro-3-Methylmalyl-CoA <=> 2-Methylfumaryl-CoA + H2O (R05076, EC 4.2.1.148). Catalysed by 2-methylfumaryl-CoA hydratase: NGM15_00940.
* Itaconate <=> Itaconyl-CoA. ATP + Itaconate + CoA <=> ADP + Orthophosphate + Itaconyl-CoA (R02404, EC 6.2.1.5). Catalysed by succinyl-CoA synthetase alpha subunit: sucD (NGM15_02325); succinyl-CoA synthetase beta subunit: sucC (NGM15_02330).
* (3S)-Citramalyl-CoA <=> Itaconyl-CoA. (3S)-Citramalyl-CoA <=> Itaconyl-CoA + H2O (R02491, EC 4.2.1.56). Catalysed by itaconyl-CoA hydratase: NGM15_18110.
* L-threo-3-Methylaspartate => Mesaconate. L-threo-3-Methylaspartate <=> Mesaconate + Ammonia (R03696, EC 4.3.1.2). Catalysed by methylaspartate ammonia-lyase: NGM15_00945.

This pathway is C5-Branched dibasic acid metabolism - Natronosalvus halobius.
KEGG pathway halv00660
Class: Metabolism > Carbohydrate metabolism

## Modules complete in this genome
* Isoleucine biosynthesis, pyruvate => 2-oxobutanoate (M00535)
